EMBL GEMs Mycobacterium saskatchewanense DSM 44616: Pentose phosphate pathway
Organism: Mycobacterium saskatchewanense DSM 44616
10 reactions and 10 genes.
The model file names no subsystems; reactions are grouped by the subsystem or pathway that their identifiers have in BiGG, VMH, KEGG or MetaCyc, so a group may be only a fragment of its pathway.

1. Sedoheptulose 1,7-bisphosphate D-glyceraldehyde-3-phosphate-lyase, EC 4.1.2.13
   Sedoheptulose 1,7-bisphosphate <=> Dihydroxyacetone phosphate + D-Erythrose 4-phosphate  (cytosol)
   Genes: G6N56_RS17540 [WP_085256491_1]

2. Transaldolase, EC 2.2.1.2
   Glyceraldehyde 3-phosphate + Sedoheptulose 7-phosphate <=> D-Erythrose 4-phosphate + D-Fructose 6-phosphate  (cytosol)
   Genes: tal [WP_085257055_1]

3. Transketolase, EC 2.2.1.1
   D-Erythrose 4-phosphate + D-Xylulose 5-phosphate <=> D-Fructose 6-phosphate + Glyceraldehyde 3-phosphate  (cytosol)
   Genes: tkt [WP_085257056_1] or tkt [WP_085257838_1]

4. Transketolase, EC 2.2.1.1
   Alpha-D-Ribose 5-phosphate + D-Xylulose 5-phosphate <=> Glyceraldehyde 3-phosphate + Sedoheptulose 7-phosphate  (cytosol)
   Genes: tkt [WP_085257056_1] or tkt [WP_085257838_1]

5. Beta-D-Glucose-6-phosphate NADP+ 1-oxoreductase, EC 1.1.1.49
   NADP+ + Beta D glucose 6 phosphate => 6-phospho-D-glucono-1,5-lactone + H+ + NADPH  (cytosol)
   Genes: zwf [WP_085257269_1]

6. Glucose 6-phosphate dehydrogenase, EC 1.1.1.49
   D-Glucose 6-phosphate + NADP+ <=> 6-phospho-D-glucono-1,5-lactone + H+ + NADPH  (cytosol)
   Genes: G6N56_RS10845 [WP_085253909_1] or zwf [WP_085257054_1] or zwf [WP_085257269_1]

7. 6-phosphogluconolactonase, EC 3.1.1.31
   6-phospho-D-glucono-1,5-lactone + H2O => 6-Phospho-D-gluconate + H+  (cytosol)
   Genes: pgl [WP_085257052_1]

8. Phosphogluconate dehydrogenase, EC 1.1.1.44
   6-Phospho-D-gluconate + NADP+ => CO2 + NADPH + D-Ribulose 5-phosphate  (cytosol)
   Genes: gnd [WP_085253910_1] or gndA [WP_085256682_1]

9. Ribulose 5-phosphate 3-epimerase, EC 5.1.3.1
   D-Ribulose 5-phosphate <=> D-Xylulose 5-phosphate  (cytosol)
   Genes: rpe [WP_085257025_1] or rpe [WP_085257837_1]

10. Ribose-5-phosphate isomerase, EC 5.3.1.6
   Alpha-D-Ribose 5-phosphate <=> D-Ribulose 5-phosphate  (cytosol)
   Genes: G6N56_RS08270 [WP_085254990_1]